Synechococcus sp. KORDI-100

Carbohydrate-active enzymes of this genome, by CAZy family (locus or protein name [GenBank protein]).
Taxonomy ID: 1280380
Lineage: cellular organisms; Bacteria; Bacillati; Cyanobacteriota/Melainabacteria group; Cyanobacteriota; Cyanophyceae; Synechococcales; Synechococcaceae; Synechococcus; unclassified Synechococcus
Glycoside Hydrolases (GH) in 18 proteins; GlycosylTransferases (GT) in 48 proteins; Carbohydrate Esterases (CE) in 2 proteins; Carbohydrate-Binding Modules (CBM) in 7 proteins

GH3 (1): KR100_14575 [AII44570.1]
GH13 (2): KR100_00395 [AII41868.1]; KR100_03960 [AII42524.1]
GH13+CBM20 (1): KR100_09975 [AII43686.1]
GH23 (1): KR100_02735 [AII42315.1]
GH38 (1): KR100_02660 [AII42302.1]
GH57 (1): KR100_05845 [AII42889.1]
GH77 (1): KR100_07635 [AII43231.1]
GH100 (1): KR100_03925 [AII42517.1]
GH104 (2): KR100_08285 [AII43357.1]; KR100_10920 [AII43869.1]
GH116 (1): KR100_11500 [AII43980.1]
GHnc (2): KR100_06740 [AII43061.1]; KR100_11150 [AII43913.1]
GT2 (12): KR100_02130 [AII41718.1]; KR100_01120 [AII42007.1]; KR100_03200 [AII42401.1]; KR100_09545 [AII43602.1]; KR100_11265 [AII43936.1]; KR100_12565 [AII44183.1]; KR100_12645 [AII44199.1]; KR100_14580 [AII44571.1]; KR100_14690 [AII44592.1]; KR100_11515 [AII43983.1]; KR100_15020 (fragment) [AII44656.1]; KR100_15025 (fragment) [AII44657.1]
GT2+GT4 (1): KR100_12615 [AII44193.1]
GT4 (15): KR100_01075 [AII41998.1]; KR100_12515 [AII44173.1]; KR100_00785 [AII41942.1]; KR100_02155 [AII42206.1]; KR100_02165 [AII42208.1]; KR100_02170 [AII42209.1]; KR100_02175 [AII42210.1]; KR100_02180 [AII42211.1]; KR100_04505 [AII42627.1]; KR100_11890 [AII44052.1]; KR100_01300 (fragment) [AII42042.1]; KR100_01485 [AII42079.1]; KR100_01500 [AII42082.1]; KR100_01570 (fragment) [AII42096.1]; KR100_02275 (fragment) [AII42230.1]
GT5 (1): KR100_07945 [AII43293.1]
GT9 (1): KR100_04690 (fragment) [AII42664.1]
GT19 (1): KR100_13160 [AII44299.1]
GT20 (1): KR100_08995 (fragment) [AII43495.1]
GT26 (1): KR100_02520 [AII42278.1]
GT28 (1): KR100_15200 [AII44692.1]
GT35 (1): KR100_02060 [AII42189.1]
GT41 (1): KR100_01510 [AII42084.1]
GT51 (2): KR100_12050 [AII44082.1]; KR100_09600 [AII43613.1]
GT60 (1): KR100_06475 [AII43010.1]
GT81 (1): KR100_00400 [AII41869.1]
GT83 (1): KR100_04510 [AII42628.1]
GT107+GT107 (1): KR100_13680 [AII44398.1]
GT119 (2): KR100_03520 [AII42443.1]; KR100_13625 [AII44387.1]
GT121 (1): KR100_02755 [AII42319.1]
GTnc (2): KR100_01480 [AII42078.1]; KR100_14620 [AII44579.1]
CE9 (1): KR100_14965 [AII44645.1]
CE11 (1): KR100_13175 [AII44302.1]
CBM2+CBM2+GH18 (1): KR100_14975 (probable fragment) [AII44647.1]
CBM48+GH13 (3): KR100_13015 [AII44271.1]; KR100_04030 [AII42535.1]; KR100_11010 [AII43887.1]
CBM50 (1): KR100_08570 [AII43412.1]
CBM50+CBM50+CBM50 (1): KR100_03950 [AII42522.1]